UMP biosynthesis via de novo pathway in Caballeronia sordidicola

Class: Pyrimidine metabolism. Proteins placed by automatic annotation (unreviewed entries).

Sub-pathway: (S)-dihydroorotate from bicarbonate
Step 1 of 3: carbamoyl-phosphate synthase (glutamine-hydrolyzing) (EC 6.3.5.5); glutaminase (EC 3.5.1.2). Genes: carA (AWB64_02808, A0A158GGY0), carA (BSU04_03015, A0A226X9Q2), carA (PAMC26510_19015, A0A242MPW7)
  hydrogencarbonate + L-glutamine + 2 ATP + H2O = carbamoyl phosphate + L-glutamate + 2 ADP + phosphate + 2 H(+) [RHEA:18633]
  L-glutamine + H2O = L-glutamate + NH4(+) [RHEA:15889]
Step 1 of 3: carbamoyl-phosphate synthase (glutamine-hydrolyzing) (EC 6.3.5.5); carbamoyl-phosphate synthase (ammonia) (EC 6.3.4.16). Genes: carB (AWB64_02807, A0A158GHJ9), carB (BSU04_03010, A0A226X9N7), carB (PAMC26510_19020, A0A242MPX5)
  hydrogencarbonate + L-glutamine + 2 ATP + H2O = carbamoyl phosphate + L-glutamate + 2 ADP + phosphate + 2 H(+) [RHEA:18633]
  hydrogencarbonate + NH4(+) + 2 ATP = carbamoyl phosphate + 2 ADP + phosphate + 2 H(+) [RHEA:18029]
Step 2 of 3: aspartate carbamoyltransferase (EC 2.1.3.2). Genes: AWB64_03568 (A0A158GUJ9), pyrB (AWB64_05465, A0A158I3S4), pyrB (BSU04_14550, A0A226X3I2), BSU04_10585 (A0A226X5E3), pyrB (PAMC26510_08495, A0A242N1Z1), PAMC26510_04760 (A0A242N8S8)
  carbamoyl phosphate + L-aspartate = N-carbamoyl-L-aspartate + phosphate + H(+) [RHEA:20013]
Step 3 of 3: dihydroorotase (EC 3.5.2.3). Genes: pyrC (AWB64_00687, A0A158F3Z0), pyrC (BSU04_00790, A0A226XB36), pyrC (PAMC26510_34785, A0A242M5N4)
  (S)-dihydroorotate + H2O = N-carbamoyl-L-aspartate + H(+) [RHEA:24296]

Sub-pathway: orotate from (S)-dihydroorotate (quinone route)
Step 1 of 1: dihydroorotate dehydrogenase (quinone) (EC 1.3.5.2). Genes: pyrD (AWB64_03188, A0A158GPW1), pyrD (BSU04_46165, A0A226WLB1), pyrD (PAMC26510_37980, A0A2C9XUK1)
  (S)-dihydroorotate + a quinone = orotate + a quinol [RHEA:30187]

Sub-pathway: UMP from orotate
Step 1 of 2: orotate phosphoribosyltransferase (EC 2.4.2.10). Genes: pyrE (AWB64_01846, A0A158FUX8), pyrE (BSU04_43855, A0A226WLI9), pyrE (BSU04_04200, A0A226XAY9), pyrE (PAMC26510_36310, A0A242M477), pyrE (PAMC26510_15185, A0A242MU42)
  orotidine 5'-phosphate + diphosphate = orotate + 5-phospho-alpha-D-ribose 1-diphosphate [RHEA:10380]
Step 2 of 2: orotidine-5'-phosphate decarboxylase (EC 4.1.1.23). Genes: pyrF (AWB64_04941, A0A158HRD5), pyrF (BSU04_22055, A0A226WYT7), pyrF (PAMC26510_03570, A0A242N9C7)
  orotidine 5'-phosphate + H(+) = UMP + CO2 [RHEA:11596]
